A KEGG organism pathway
Organism: Komagataeibacter europaeus (Prokaryotes > Bacteria > Alphaproteobacteria > Komagataeibacter)
Genes are placed on KEGG's reference pathway by orthology. The organism may not use every step.
Only part of this genome's gene assignments is listed here.

Reactions:
  Palmitoyl-CoA => 3-Dehydrosphinganine. Palmitoyl-CoA + L-Serine <=> 3-Dehydrosphinganine + CoA + CO2 (R01281, EC 2.3.1.50). Catalysed by serine palmitoyltransferase: bioF (S101446_00054).
  N-Acylsphingosine => Glucosylceramide. UDP-glucose + N-Acylsphingosine <=> UDP + Glucosylceramide (R01497, EC 2.4.1.80). Catalysed by ceramide glucosyltransferase: ugcG (S101446_01972).
  Gangliotriaosylceramide-II3 sulfate => Lactosylceramide sulfate. Gangliotriaosylceramide-II3 sulfate + H2O <=> Lactosylceramide sulfate + N-Acetyl-D-galactosamine (R12963, EC 3.2.1.52). Catalysed by hexosaminidase: S101446_03174.
  Globoside => alpha-D-Galactosyl-(1->4)-beta-D-galactosyl-(1->4)-beta-D-glucosyl-(1<->1)-ceramide. alpha-D-Galactosyl-(1->4)-beta-D-galactosyl-(1->4)-beta-D-glucosyl-(1<->1)-ceramide + N-Acetyl-D-galactosamine <=> Globoside + H2O (R04184, EC 3.2.1.52). Catalysed by hexosaminidase: S101446_03174.
  N-Acetyl-D-galactosaminyl-(N-acetylneuraminyl)-D-galactosyl-D-glucosylceramide => GM3. N-Acetyl-D-galactosaminyl-(N-acetylneuraminyl)-D-galactosyl-D-glucosylceramide + H2O <=> GM3 + N-Acetyl-D-galactosamine (R04586, EC 3.2.1.52). Catalysed by hexosaminidase: S101446_03174.
  GA2 => Lactosylceramide. GA2 + H2O <=> Lactosylceramide + N-Acetyl-D-galactosamine (R03492, EC 3.2.1.52). Catalysed by hexosaminidase: S101446_03174.

The pathway described above: Sphingolipid metabolism - Komagataeibacter europaeus
KEGG pathway keu00600
Class: Metabolism > Lipid metabolism
